Organism: Methylacidimicrobium tartarophylax. Proteins placed by automatic annotation (unreviewed entries).

Sub-pathway: GMP from XMP (L-Gln route)
Step 1 of 1: GMP synthase (glutamine-hydrolyzing) (EC 6.3.5.2). Genes: guaA (MAMT_01639, A0A5E6MFZ1)
  XMP + L-glutamine + ATP + H2O = GMP + L-glutamate + AMP + diphosphate + 2 H(+) [RHEA:11680]

Pathway: GMP biosynthesis (purine metabolism) in Methylacidimicrobium tartarophylax.
